Pathway: beta-Lactam resistance - Buttiauxella ferragutiae
KEGG pathway bft01501
Organism: Buttiauxella ferragutiae (Prokaryotes > Bacteria > Enterobacteria > Buttiauxella)
Projected from a reference pathway through KEGG orthologs, so not all of it need apply to this organism.
Class: Human Diseases > Drug resistance: antimicrobial

The beta-lactam antibiotics are the most widely used group of antibiotics, which exert their effect by interfering with the structural crosslinking of peptidoglycans in bacterial cell walls. Over the past decades, a rapid increase in the number of beta-lactam-resistant clinical isolates is observed. Bacterial resistance to beta-lactam antibiotics can be achieved by any of the following strategies: producing inactivating enzymes called beta-lactamases, altering the beta-lactam targets of penicillin-binding proteins (PBPs), reducing transport of beta-lactams into the periplasmic space via changes in porins, and using the mechanisms for exclusion of beta-lactams by way of efflux pumps. Resistance may result from intrinsic properties of organisms, through gene mutations, and through plasmid- and transposon-specified genes.

Interactions and regulation (reference wiring, genes placed by orthology):
  Key: -> activation, -| inhibition, => induced expression, =| repressed expression, --- binding, -+- dissociation, ..> indirect effect, -/- lost interaction, ... state change.
  MNO13_16590 [ompF] -> beta-Lactam antibiotics
  beta-Lactam antibiotics -> ampG (indirect effect)
  ampG -> nagZ (indirect effect)
  MNO13_17520 [ompC] -> beta-Lactam antibiotics
  ampC -| beta-Lactam antibiotics

Genes:
  MNO13_16590: porin [K09476]
  MNO13_17520: porin OmpC [K09475]
  ampG (MNO13_19030): muropeptide MFS transporter AmpG [K08218]
  nagZ (MNO13_15485): beta-N-acetylhexosaminidase [K01207; EC 3.2.1.52]
  ampC (MNO13_22200): CMY2/MIR/ACT/EC family class [K01467; EC 3.5.2.6]
